# Viral life cycle - HIV-1 - Paraburkholderia ginsengisoli
KEGG pathway pgis03250
Organism: Paraburkholderia ginsengisoli (Prokaryotes > Bacteria > Betaproteobacteria > Paraburkholderia)
Genes are placed on KEGG's reference pathway by orthology. The organism may not use every step.
Class: Genetic Information Processing > Information processing in viruses

## Genes
I6I06_01965: peptidyl-prolyl cis-trans isomerase [K03767; EC 5.2.1.8]
